Organism: Daucus carota
Source: PlantRegMap
Method: promoter scan with the factor's binding motif, no further support

Genes with the motif in their promoter (282):
DCAR_000551, DCAR_000308, DCAR_025660, DCAR_029651, DCAR_004028, DCAR_009322, DCAR_017814, DCAR_015006, DCAR_007205, DCAR_031571, DCAR_011763, DCAR_028151, DCAR_009011, DCAR_022226, DCAR_006406, DCAR_025316, DCAR_004331, DCAR_009276, DCAR_021083, DCAR_024742, DCAR_013978, DCAR_013295, DCAR_009934, DCAR_019464, DCAR_008870,
DCAR_020974, DCAR_030481, DCAR_002883, DCAR_005095, DCAR_010350, DCAR_017902, DCAR_025143, DCAR_022905, DCAR_021143, DCAR_014532, DCAR_001876, DCAR_001963, DCAR_008685, DCAR_009233, DCAR_025569, DCAR_025536, DCAR_006318, DCAR_014198, DCAR_012698, DCAR_025278, DCAR_011652, DCAR_002967, DCAR_015431, DCAR_013202, DCAR_028144,
DCAR_030070, DCAR_025890, DCAR_016950, DCAR_020333, DCAR_024302, DCAR_009215, DCAR_019045, DCAR_009216, DCAR_009699, DCAR_011810, DCAR_000519, DCAR_006048, DCAR_019859, DCAR_017585, DCAR_026197, DCAR_002773, DCAR_013225, DCAR_016880, DCAR_032499, DCAR_003473, DCAR_027263, DCAR_002040, DCAR_017530, DCAR_004020, DCAR_010882,
DCAR_025891, DCAR_028478, DCAR_022488, DCAR_012161, DCAR_003865, DCAR_015579, DCAR_032240, DCAR_013598, DCAR_022757, DCAR_029377, DCAR_023340, DCAR_026352, DCAR_023133, DCAR_010691, DCAR_026436, DCAR_025472, DCAR_010683, DCAR_003758, DCAR_003676, DCAR_014533, DCAR_025831, DCAR_028643, DCAR_008020, DCAR_002844, DCAR_000681,
DCAR_010621, DCAR_011635, DCAR_003295, DCAR_012817, DCAR_022056, DCAR_011144, DCAR_030375, DCAR_023699, DCAR_003998, DCAR_011304, DCAR_005981, DCAR_013962, DCAR_018167, DCAR_032528, DCAR_004194, DCAR_019541, DCAR_012850, DCAR_019046, DCAR_005622, DCAR_031489, DCAR_011194, DCAR_017998, DCAR_022117, DCAR_001021, DCAR_026894,
DCAR_018134, DCAR_021296, DCAR_026090, DCAR_007174, DCAR_031907, DCAR_027711, DCAR_028896, DCAR_018092, DCAR_032328, DCAR_029646, DCAR_013091, DCAR_025892, DCAR_002384, DCAR_031071, DCAR_010152, DCAR_030377, DCAR_018510, DCAR_008383, DCAR_032500, DCAR_014663, DCAR_013490, DCAR_015139, DCAR_028251, DCAR_007287, DCAR_029480,
DCAR_024795, DCAR_005830, DCAR_024746, DCAR_009080, DCAR_003916, DCAR_031733, DCAR_008206, DCAR_008031, DCAR_007765, DCAR_018522, DCAR_024319, DCAR_013979, DCAR_000307, DCAR_010290, DCAR_019308, DCAR_015913, DCAR_031001, DCAR_011601, DCAR_025687, DCAR_000721, DCAR_014600, DCAR_032547, DCAR_012422, DCAR_013555, DCAR_016786,
DCAR_025899, DCAR_024511, DCAR_007801, DCAR_027531, DCAR_002845, DCAR_025473, DCAR_023075, DCAR_001568, DCAR_017912, DCAR_031150, DCAR_005005, DCAR_015944, DCAR_008639, DCAR_007435, DCAR_027652, DCAR_027171, DCAR_002899, DCAR_020501, DCAR_020032, DCAR_027617, DCAR_025172, DCAR_024459, DCAR_015715, DCAR_002465, DCAR_000728,
DCAR_015110, DCAR_032170, DCAR_032529, DCAR_006571, DCAR_009691, DCAR_023160, DCAR_026581, DCAR_027707, DCAR_001165, DCAR_031844, DCAR_024062, DCAR_027116, DCAR_029965, DCAR_007689, DCAR_030774, DCAR_001242, DCAR_004434, DCAR_009994, DCAR_003961, DCAR_005578, DCAR_010921, DCAR_001936, DCAR_019803, DCAR_010405, DCAR_000132,
DCAR_005843, DCAR_028100, DCAR_015511, DCAR_008267, DCAR_015642, DCAR_004544, DCAR_015130, DCAR_006461, DCAR_015101, DCAR_027509, DCAR_024662, DCAR_006185, DCAR_007253, DCAR_020313, DCAR_023317, DCAR_019347, DCAR_023642, DCAR_032548, DCAR_014625, DCAR_020975, DCAR_025524, DCAR_021317, DCAR_010569, DCAR_018135, DCAR_013742,
DCAR_003385, DCAR_014949, DCAR_024944, DCAR_030740, DCAR_005155, DCAR_009534, DCAR_013942, DCAR_029714, DCAR_001665, DCAR_009458, DCAR_016580, DCAR_011549, DCAR_015234, DCAR_027550, DCAR_010364, DCAR_014435, DCAR_027875, DCAR_028068, DCAR_008244, DCAR_012303, DCAR_009513, DCAR_013975, DCAR_017036, DCAR_013677, DCAR_010415,
DCAR_003413, DCAR_019465, DCAR_028095, DCAR_005311, DCAR_001818, DCAR_030531, DCAR_019142

Regulon: DCAR_009289 targets
